AGORA2 Butyricimonas virosa DSM 23226: Cell wall biosynthesis
Organism: Butyricimonas virosa DSM 23226
33 reactions and 21 genes.

- CMP + 2 proton + Plasmenylethanolamine <=> 1-Alkenyl-2-acylglycerol + CDP-ethanolamine(1-) in the cytosol. R07384, encoded by g.207074.CDS.2203.
- N-Acetyl-beta-D-mannosaminyl-1,4-N-acetyl-D- glucosaminyldiphosphoundecaprenol + 45 CDPglycerol <=> 45 CMP + 45 proton + Prenol-45n teichoic acid in the cytosol. CDP-glycerol polyglycerophosphate glycerophosphotransferase, encoded by g.207074.CDS.716 and unknown gene.
- 45 D-alanine + 45 ATP + Prenol-45n teichoic acid => 45 AMP + 45 Water + 45 Diphosphate + Prenol-45n teichoic acid-alanine substituted in the cytosol. D-alanine-polyphosphoribitol ligase, encoded by g.207074.CDS.1779 and unknown genes.
- Ethanolamine => Acetaldehyde + Ammonium in the cytosol. Ethanolamine ammonia-lyase (EC 4.3.1.7), encoded by g.207074.CDS.925.
- Acetyl-CoA + D-Glucosamine 1-phosphate => N-Acetyl-D-glucosamine 1-phosphate + Coenzyme A + proton in the cytosol. glucosamine-1-phosphate N-acetyltransferase (EC 2.3.1.157), no gene assigned.
- ATP + Ammonium + Undecaprenyl-diphospho-N-acetylmuramoyl-(N-acetylglucosamine)-L-alanyl-D-glutamyl-L-lysyl-D-alanyl-D-alanine => ADP + proton + hydrogenphosphate + Undecaprenyl-diphospho-N-acetylmuramoyl-(N-acetylglucosamine)-L-alanyl-D-glutaminyl-L-lysyl-D-alanyl-D-alanine in the cytosol. glutamine synthetase (uaaAgld) (EC 6.3.1.2), encoded by g.207074.CDS.487.
- D-Glucosamine 1-phosphate <=> D-Glucosamine 6-phosphate in the cytosol. phosphoglucosamine mutase (EC 5.4.2.10), encoded by g.207074.CDS.3454.
- dTDP-4-dehydro-6-deoxy-alpha-D-glucose(2-) => dTDP-4-dehydro-6-deoxy-L-mannose(2-) in the cytosol. DTDP-4-Dehydrorhamnose 3, 5-Epimerase (EC 5.1.3.13), encoded by g.207074.CDS.539.
- Myristoyllipoteichoic acid (n=24), linked, unsubstituted + 24 UDP-N-acetyl-alpha-D-glucosamine(2-) <=> 24 proton + Myristoyllipoteichoic acid (n=24), linked, N-acetyl-D-glucosamine + 24 UDP in the cytosol. myristoyl-lipoteichoic acid synthesis (n=24), linked, N-acetylglucosamine substituted (EC 2.7.8.-), encoded by g.207074.CDS.711 or g.207074.CDS.2873.
- Palmitoyllipoteichoic acid (n=24), linked, unsubstituted + 24 UDP-N-acetyl-alpha-D-glucosamine(2-) <=> 24 proton + Palmitoyllipoteichoic acid (n=24), linked, N-acetyl-D-glucosamine + 24 UDP in the cytosol. palmitoyl-lipoteichoic acid synthesis (n=24), linked, N-acetylglucosamine substituted (EC 2.7.8.-), encoded by g.207074.CDS.711 or g.207074.CDS.2873.
- Stearoyllipoteichoic acid (n=24), linked, unsubstituted + 24 UDP-N-acetyl-alpha-D-glucosamine(2-) <=> 24 proton + Stearoyllipoteichoic acid (n=24), linked, N-acetyl-D-glucosamine + 24 UDP in the cytosol. stearoyl-lipoteichoic acid synthesis (n=24), linked, N-acetylglucosamine substituted (EC 2.7.8.-), encoded by g.207074.CDS.711 or g.207074.CDS.2873.
- Anteisopentadecanoyllipoteichoic acid (n=24), linked, unsubstituted + 24 UDP-N-acetyl-alpha-D-glucosamine(2-) <=> Anteisopentadecanoyllipoteichoic acid (n=24), linked, N-acetyl-D-glucosamine + 24 proton + 24 UDP in the cytosol. anteisopentadecanoyl-lipoteichoic acid synthesis (n=24), linked, N-acetylglucosamine substituted (EC 2.7.8.-), encoded by g.207074.CDS.711 or g.207074.CDS.2873.
- Anteisoheptadecanoyllipoteichoic acid (n=24), linked, unsubstituted + 24 UDP-N-acetyl-alpha-D-glucosamine(2-) <=> Anteisoheptadecanoyllipoteichoic acid (n=24), linked, N-acetyl-D-glucosamine + 24 proton + 24 UDP in the cytosol. anteisoheptadecanoyl-lipoteichoic acid synthesis (n=24), linked, N-acetylglucosamine substituted (EC 2.7.8.-), encoded by g.207074.CDS.711 or g.207074.CDS.2873.
- Isotetradecanoyllipoteichoic acid (n=24), linked, unsubstituted + 24 UDP-N-acetyl-alpha-D-glucosamine(2-) <=> 24 proton + Isotetradecanoyllipoteichoic acid (n=24), linked, N-acetyl-D-glucosamine + 24 UDP in the cytosol. isotetradecanoyl-lipoteichoic acid synthesis (n=24), linked, N-acetylglucosamine substituted (EC 2.7.8.-), encoded by g.207074.CDS.2873 or g.207074.CDS.711.
- Isopentadecanoyllipoteichoic acid (n=24), linked, unsubstituted + 24 UDP-N-acetyl-alpha-D-glucosamine(2-) <=> 24 proton + Isopentadecanoyllipoteichoic acid (n=24), linked, N-acetyl-D-glucosamine + 24 UDP in the cytosol. isopentadecanoyl-lipoteichoic acid synthesis (n=24), linked, N-acetylglucosamine substituted (EC 2.7.8.-), encoded by g.207074.CDS.2873 or g.207074.CDS.711.
- Isohexadecanoyllipoteichoic acid (n=24), linked, unsubstituted + 24 UDP-N-acetyl-alpha-D-glucosamine(2-) <=> 24 proton + Isohexadecanoyllipoteichoic acid (n=24), linked, N-acetyl-D-glucosamine + 24 UDP in the cytosol. isohexadecanoyl-lipoteichoic acid synthesis (n=24), linked, N-acetylglucosamine substituted (EC 2.7.8.-), encoded by g.207074.CDS.711 or g.207074.CDS.2873.
- Isoheptadecanoyllipoteichoic acid (n=24), linked, unsubstituted + 24 UDP-N-acetyl-alpha-D-glucosamine(2-) <=> 24 proton + Isoheptadecanoyllipoteichoic acid (n=24), linked, N-acetyl-D-glucosamine + 24 UDP in the cytosol. isoheptadecanoyl-lipoteichoic acid synthesis (n=24), linked, N-acetylglucosamine substituted (EC 2.7.8.-), encoded by g.207074.CDS.2873 or g.207074.CDS.711.
- proton + Nicotinamide adenine dinucleotide phosphate - reduced + UDP-N-acetyl-3-O-(1-carboxyvinyl)-D-glucosamine => Nicotinamide adenine dinucleotide phosphate + UDP-N-acetylmuramate in the cytosol. UDP-N-acetylenolpyruvoylglucosamine reductase (EC 1.1.1.158), encoded by g.207074.CDS.1983.
- L-alanine + ATP + UDP-N-acetylmuramate => ADP + proton + hydrogenphosphate + UDP-N-acetylmuramoyl-L-alanine in the cytosol. UDP-N-acetylmuramoyl-L-alanine synthetase (EC 6.3.2.8), encoded by g.207074.CDS.2364.
- ATP + D-Glutamate + UDP-N-acetylmuramoyl-L-alanine => ADP + proton + hydrogenphosphate + UDP-N-acetylmuramoyl-L-alanyl-D-glutamate in the cytosol. UDP-N-acetylmuramoyl-L-alanyl-D-glutamate synthetase (EC 6.3.2.9), encoded by g.207074.CDS.2321.
- meso-2,6-Diaminoheptanedioate + ATP + UDP-N-acetylmuramoyl-L-alanyl-D-glutamate => ADP + proton + hydrogenphosphate + UDP-N-acetylmuramoyl-L-alanyl-D-gamma-glutamyl-meso-2,6-diaminopimelate in the cytosol. UDP-N-acetylmuramoyl-L-alanyl-D-glutamyl-meso-2,6-diaminopimelate synthetase (EC 6.3.2.13), encoded by g.207074.CDS.1998.
- D-Alanyl-D-alanine + ATP + UDP-N-acetylmuramoyl-L-alanyl-D-gamma-glutamyl-meso-2,6-diaminopimelate => ADP + proton + hydrogenphosphate + UDP-N-acetylmuramoyl-L-alanyl-D-glutamyl-meso-2,6-diaminopimeloyl-D-alanyl-D-alanine in the cytosol. UDP-N-acetylmuramoyl-L-alanyl-D-glutamyl-meso-2,6-diaminopimeloyl-D-alanyl-D-alanine synthetase (EC 6.3.2.15), encoded by g.207074.CDS.760 or g.207074.CDS.494.
- Undecaprenyl phosphate + UDP-N-acetylmuramoyl-L-alanyl-D-glutamyl-meso-2,6-diaminopimeloyl-D-alanyl-D-alanine => Undecaprenyl-diphospho-N-acetylmuramoyl-L-alanyl-D-glutamyl-meso-2,6-diaminopimeloyl-D-alanyl-D-alanine + UMP in the cytosol. phospho-N-acetylmuramoyl-pentapeptide-transferase (meso-2,6-diaminopimelate) (EC 2.7.8.13), encoded by g.207074.CDS.2203.
- UDP-N-acetyl-alpha-D-glucosamine(2-) + Undecaprenyl-diphospho-N-acetylmuramoyl-L-alanyl-D-glutamyl-meso-2,6-diaminopimeloyl-D-alanyl-D-alanine => proton + Undecaprenyl-diphospho-N-acetylmuramoyl-(N-acetylglucosamine)-L-ala-D-glu-meso-2,6-diaminopimeloyl-D-ala-D-ala + UDP in the cytosol. UDP-N-acetylglucosamine-N-acetylmuramyl-(pentapeptide)pyrophosphoryl-undecaprenol N-acetylglucosamine transferase (EC 2.4.1.227), encoded by g.207074.CDS.2667.
- ATP + Ammonium + Undecaprenyl-diphospho-N-acetylmuramoyl-(N-acetylglucosamine)-L-ala-D-glu-meso-2,6-diaminopimeloyl-D-ala-D-ala => ADP + proton + hydrogenphosphate + Undecaprenyl-diphospho-N-acetylmuramoyl-(N-acetylglucosamine)-L-alanyl-D-glutaminyl-meso-2,6-diaminopimeloyl-D-alanyl-D-alanine in the cytosol. glutamine synthetase (uaagmda) (EC 6.3.1.2), encoded by g.207074.CDS.487.
- Peptidoglycan polymer (n-1 subunits) + proton + Undecaprenyl-diphospho-N-acetylmuramoyl-(N-acetylglucosamine)-L-ala-D-glu-meso-2,6-diaminopimeloyl-D-ala-D-ala => Peptidoglycan polymer (n subunits) + Carbon dioxide + Undecaprenyl diphosphate in the cytosol. Peptidoglycan subunit synthesis, encoded by g.207074.CDS.3375 or g.207074.CDS.1831.
- Water + Undecaprenyl diphosphate => proton + hydrogenphosphate + Undecaprenyl phosphate in the cytosol. undecaprenyl-diphosphatase (EC 3.6.1.27), encoded by g.207074.CDS.1505.
- UDP-N-acetyl-alpha-D-glucosamine(2-) + Undecaprenyl phosphate => UMP + Undecaprenyl diphospho N-acetyl-glucosamine in the cytosol. UDP-N-acetylglucosamine:undecaprenylphosphate N-acetylglucosamine -1-phosphate transferase (EC 2.7.8.33), encoded by g.207074.CDS.711 or g.207074.CDS.2873.
- UDP-N-acetylmuramoyl-L-alanyl-gamma-D-glutamyl-L-lysyl-D-alanyl-D-alanine + Undecaprenyl phosphate => Undecaprenyl-diphospho-N-acetylmuramoyl-L-alanyl-gamma-D-glutamyl-L-lysyl-D-alanyl-D-alanine + UMP in the cytosol. phospho-N-acetylmuramoyl-pentapeptide-transferase (gamma-glutamate) (EC 2.7.8.13), encoded by g.207074.CDS.2203.
- Undecaprenyl-diphospho-N-acetylmuramoyl-L-alanyl-gamma-D-glutamyl-L-lysyl-D-alanyl-D-alanine + UDP-N-acetyl-alpha-D-glucosamine(2-) => proton + Undecaprenyl-diphospho-N-acetylmuramoyl-(N-acetylglucosamine)-L-alanyl-gamma-D-glutamyl-L-lysyl-D-alanyl-D-alanine + UDP in the cytosol. UDP-N-acetylglucosamine-N-acetylmuramyl-(pentapeptide)pyrophosphoryl-undecaprenol N-acetylglucosamine transferase (EC 2.4.1.227), encoded by g.207074.CDS.2667.
- ATP + Ammonium + Undecaprenyl-diphospho-N-acetylmuramoyl-(N-acetylglucosamine)-L-alanyl-gamma-D-glutamyl-L-lysyl-D-alanyl-D-alanine => ADP + proton + hydrogenphosphate + Undecaprenyl-diphospho-N-acetylmuramoyl-(N-acetylglucosamine)-L-alanyl-D-isoglutaminyl-L-lysyl-D-alanyl-D-alanine in the cytosol. glutamine synthetase (uaaGgla) (EC 6.3.1.2), encoded by g.207074.CDS.487.
- Farnesyl diphosphate + 8 Isopentenyl diphosphate => 8 Diphosphate + Undecaprenyl diphosphate in the cytosol. Undecaprenyl diphosphate synthase (EC 2.5.1.31), no gene assigned.
- 2-Octaprenyl-6-methoxy-1,4-benzoquinone + S-Adenosyl-L-methionine => 2-Octaprenyl-3-methyl-6-methoxy-1,4-benzoquinone + S-Adenosyl-L-homocysteine + proton in the cytosol. URFGTT (EC 2.1.1.-), encoded by g.207074.CDS.2433 or g.207074.CDS.2528.